Organism: Mus musculus (translated from human by orthology)

Regulation collected from pathway and interaction resources:
- Ar (Androgen receptor) regulates transcription of [this gene product] [HTRIdb; PMID 20610535]
- Binding partners, no direction known: Cep19 [HINT, HPRD, HuRI, IntAct; PMID 28625565, 33961781, 16189514, 25416956, 32296183]

Target: Rabl2
Identifier: E9Q9D5
Protein name: Rab-like protein 2A